A KEGG organism pathway
Organism: Lentisphaerota bacterium zth2 (Prokaryotes > Bacteria > Lentisphaerota > unclassified Lentisphaerota)
Genes are placed on KEGG's reference pathway by orthology. The organism may not use every step.
Only part of this genome's gene assignments is listed here.

[Reactions]
* Acetyl-CoA => Malonyl-CoA. ATP + Acetyl-CoA + HCO3- <=> ADP + Orthophosphate + Malonyl-CoA (R00742, EC 6.4.1.2). Catalysed by acetyl-CoA carboxylase, biotin carboxylase subunit: accC (JYG24_01010); acetyl-CoA carboxylase biotin carboxyl carrier protein: accB (JYG24_01005).
* (R)-Methylmalonyl-CoA <=> Succinyl-CoA (R00833, EC 5.4.99.2). Catalysed by methylmalonyl-CoA mutase: scpA (JYG24_03465).
* Acetyl-CoA => Pyruvate. 2 Reduced ferredoxin + Acetyl-CoA + CO2 + 2 H+ <=> 2 Oxidized ferredoxin + Pyruvate + CoA (R01196, EC 1.2.7.1). Catalysed by pyruvate-ferredoxin/flavodoxin oxidoreductase: nifJ (JYG24_04845).
* Acetyl-CoA => Pyruvate. Pyruvate + CoA + Oxidized flavodoxin <=> Acetyl-CoA + CO2 + Reduced flavodoxin (R10866, EC 1.2.8.1). Catalysed by pyruvate-ferredoxin/flavodoxin oxidoreductase: nifJ.
* Pyruvate => Phosphoenolpyruvate. ATP + Pyruvate + Orthophosphate <=> AMP + Phosphoenolpyruvate + Diphosphate (R00206, EC 2.7.9.1). Catalysed by pyruvate, orthophosphate dikinase: JYG24_05635.
* 2-Oxoglutarate => Isocitrate. Isocitrate + NADP+ <=> 2-Oxoglutarate + CO2 + NADPH + H+ (R00267, EC 1.1.1.42). Catalysed by isocitrate dehydrogenase: icd (JYG24_10285).
* 10-Formyltetrahydrofolate => 5,10-Methenyltetrahydrofolate. 5,10-Methenyltetrahydrofolate + H2O <=> 10-Formyltetrahydrofolate + H+ (R01655, EC 3.5.4.9). Catalysed by methylenetetrahydrofolate dehydrogenase (NADP+) / methenyltetrahydrofolate cyclohydrolase: folD (JYG24_01590).
* 5,10-Methenyltetrahydrofolate => 5,10-Methylenetetrahydrofolate. 5,10-Methylenetetrahydrofolate + NADP+ <=> 5,10-Methenyltetrahydrofolate + NADPH (R01220, EC 1.5.1.5). Catalysed by methylenetetrahydrofolate dehydrogenase (NADP+) / methenyltetrahydrofolate cyclohydrolase: folD.
* Acetyl-CoA <=> Acetyl phosphate. Acetyl-CoA + Orthophosphate <=> CoA + Acetyl phosphate (R00230, EC 2.3.1.8). Catalysed by phosphate acetyltransferase: pta (JYG24_06655).
* Acetate => Acetyl-CoA. ATP + Acetate + CoA <=> AMP + Diphosphate + Acetyl-CoA (R00235, EC 6.2.1.1). Catalysed by acetyl-CoA synthetase: acs (JYG24_11320).

Name of this pathway: Carbon fixation pathways in prokaryotes - Lentisphaerota bacterium zth2
KEGG pathway lbv00720
Class: Metabolism > Energy metabolism

[Modules complete in this genome]
* Phosphate acetyltransferase-acetate kinase pathway, acetyl-CoA => acetate (M00579)
